One subsystem of Gut microbiome atlas model msp_1131, a genome-scale metabolic model of unclassified Eggerthella (metagenomic species pangenome msp_1131): 6 reactions.
The model file names no subsystems; reactions are grouped by the subsystem or pathway that their identifiers have in BiGG, VMH, KEGG or MetaCyc, so a group may be only a fragment of its pathway.

1. 2-Hydroxybutyrate:NAD+ oxidoreductase, EC 1.1.1.27
   NADH + H+ + 2-Oxobutyrate -> NAD + 2-Hydroxybutyrate  (cytosol)

2. Glycerone-phosphate phospho-lyase, EC 4.2.3.3
   Glycerone-phosphate -> Phosphate + H+ + 2-Oxopropanal  (cytosol)

3. 2-oxobutanoate:ferredoxin 2-oxidoreductase (CoA-propanoylating), EC 1.2.7.1, 1.2.7.2
   CoA + 2-Oxobutyrate + 2 Oxidizedferredoxin <-> CO2 + 2 H+ + Propionyl-CoA + 2 Reducedferredoxin  (cytosol)

4. acetyl-CoA:phosphate acetyltransferase, EC 2.3.1.8
   Phosphate + H+ + Propionyl-CoA <-> CoA + Propionyl phosphate  (cytosol)

5. ATP:acetate phosphotransferase, EC 2.7.2.1, 2.7.2.15
   ADP + Propionyl phosphate -> ATP + H+ + Propionate  (cytosol)

6. Propanoyl-CoA:(acceptor) 2,3-oxidoreductase, EC 1.3.99.3
   Propionyl-CoA + Electron-transferring flavoprotein <-> Acrylyl-CoA + Reduced electron-transferring flavoprotein  (cytosol)

Subsystem: Propanoate metabolism